Pathway: Pyrimidine metabolism - Zalophus californianus (California sea lion)
KEGG pathway zca00240
Organism: Zalophus californianus (California sea lion) (Eukaryotes > Animals > Mammals > Carnivora)
The steps and any description are KEGG's general ones. This genome's genes are matched to them by orthology.
Class: Metabolism > Nucleotide metabolism

Pyrimidine degradation, uracil => beta-alanine, thymine => 3-aminoisobutanoate (module M00046, complete in this genome):
Step 1: Uracil <=> 5,6-Dihydrouracil. 5,6-Dihydrouracil + NADP+ <=> Uracil + NADPH + H+ (R00978, EC 1.3.1.2). Catalysed by dihydropyrimidine dehydrogenase (NADP+): DPYD (113935827).
Step 2: 5,6-Dihydrouracil <=> 3-Ureidopropionate. 5,6-Dihydrouracil + H2O <=> 3-Ureidopropionate (R02269, EC 3.5.2.2). Catalysed by dihydropyrimidinase: DPYS (113933965).
Step 3: 3-Ureidopropionate => beta-Alanine. 3-Ureidopropionate + H2O <=> beta-Alanine + CO2 + Ammonia (R00905, EC 3.5.1.6). Catalysed by beta-ureidopropionase: UPB1 (113912770), 113937664.
Step 4: New starting compound: Thymine <=> (R)-5,6-Dihydrothymine. (R)-5,6-Dihydrothymine + NADP+ <=> Thymine + NADPH + H+ (R01415, EC 1.3.1.2). Catalysed by dihydropyrimidine dehydrogenase (NADP+): DPYD.
Step 5: (R)-5,6-Dihydrothymine <=> (R)-3-Ureidoisobutyrate. (R)-5,6-Dihydrothymine + H2O <=> (R)-3-Ureidoisobutyrate (R03055, EC 3.5.2.2). Catalysed by dihydropyrimidinase: DPYS.
Step 6: (R)-3-Ureidoisobutyrate => (R)-3-Amino-2-methylpropanoate. (R)-3-Ureidoisobutyrate + H2O <=> (R)-3-Amino-2-methylpropanoate + CO2 + Ammonia (R04666, EC 3.5.1.6). Catalysed by beta-ureidopropionase: UPB1, 113937664.

Pyrimidine deoxyribonucleotide biosynthesis, UDP => dTTP (module M00938, complete in this genome):
Step 1: UDP => dUDP. dUDP + Thioredoxin disulfide + H2O <=> Thioredoxin + UDP (R02018, EC 1.17.4.1). Catalysed by ribonucleoside-diphosphate reductase subunit M1: RRM1 (113914985); ribonucleoside-diphosphate reductase subunit M2: 113914894, RRM2B (113924077), RRM2 (113937988), 113938410.
Step 2: dUDP <=> dUTP. ATP + dUDP <=> ADP + dUTP (R02331, EC 2.7.4.6). Catalysed by nucleoside-diphosphate kinase: NME6 (113918382), NME7 (113931935), NME4 (113932739), NME3 (113933705), 113937418, 113939761, NME1 (113939762); adenylate/nucleoside-diphosphate kinase: AK9 (113928074).
Step 3: dUTP => dUMP. dUTP + H2O <=> dUMP + Diphosphate (R02100, EC 3.6.1.23). Catalysed by dUTP diphosphatase: DUT (113909151), 113920551, 113931021, 118357302.
Step 4: dUMP => dTMP. dUMP + 5,10-Methylenetetrahydrofolate <=> Dihydrofolate + dTMP (R02101, EC 2.1.1.45). Catalysed by thymidylate synthase: TYMS (113912637).
Step 5: dTMP => dTDP. ATP + dTMP <=> ADP + dTDP (R02094, EC 2.7.4.9). Catalysed by dTMP kinase: DTYMK (113920843).
Step 6: dTDP <=> dTTP. ATP + dTDP <=> ADP + dTTP (R02093, EC 2.7.4.6). Catalysed by nucleoside-diphosphate kinase: NME6, NME7, NME4, NME3, 113937418, 113939761, NME1; adenylate/nucleoside-diphosphate kinase: AK9.

Pyrimidine ribonucleotide biosynthesis, UMP => UDP/UTP,CDP/CTP (module M00052, complete in this genome):
Step 1: UMP <=> UDP. ATP + UMP <=> ADP + UDP (R00158, EC 2.7.4.14). Catalysed by UMP-CMP kinase: 113911127, CMPK1 (113911527); UMP-CMP kinase 2, mitochondrial: CMPK2 (113938229).
Step 2: UDP <=> UTP. ATP + UDP <=> ADP + UTP (R00156, EC 2.7.4.6). Catalysed by nucleoside-diphosphate kinase: NME6, NME7, NME4, NME3, 113937418, 113939761, NME1; adenylate/nucleoside-diphosphate kinase: AK9.
Step 3: UTP => CTP. ATP + UTP + Ammonia <=> ADP + Orthophosphate + CTP (R00571, EC 6.3.4.2). Catalysed by CTP synthase: CTPS1 (113907952), CTPS2 (113931330). Alternatively: ATP + UTP + L-Glutamine + H2O <=> ADP + Orthophosphate + CTP + L-Glutamate (R00573, EC 6.3.4.2). Catalysed by CTP synthase: CTPS1, CTPS2.
Step 4: CTP <=> CDP. ATP + CDP <=> ADP + CTP (R00570, EC 2.7.4.6). Catalysed by nucleoside-diphosphate kinase: NME6, NME7, NME4, NME3, 113937418, 113939761, NME1; adenylate/nucleoside-diphosphate kinase: AK9.

Deoxyribonucleotide biosynthesis, ADP/GDP/CDP/UDP => dATP/dGTP/dCTP/dUTP (module M00053, complete in this genome):
Step 1: ADP => dADP. dADP + Thioredoxin disulfide + H2O <=> Thioredoxin + ADP (R02017, EC 1.17.4.1). Catalysed by ribonucleoside-diphosphate reductase subunit M1: RRM1; ribonucleoside-diphosphate reductase subunit M2: 113914894, RRM2B, RRM2, 113938410.
Step 2: dADP => dATP. ATP + dADP <=> ADP + dATP (R01137, EC 2.7.4.6). Catalysed by nucleoside-diphosphate kinase: NME6, NME7, NME4, NME3, 113937418, 113939761, NME1; adenylate/nucleoside-diphosphate kinase: AK9.
Step 3: New starting compound: GDP => dGDP. dGDP + Thioredoxin disulfide + H2O <=> GDP + Thioredoxin (R02019, EC 1.17.4.1). Catalysed by ribonucleoside-diphosphate reductase subunit M1: RRM1; ribonucleoside-diphosphate reductase subunit M2: 113914894, RRM2B, RRM2, 113938410.
Step 4: dGDP => dGTP. ATP + dGDP <=> ADP + dGTP (R01857, EC 2.7.4.6). Catalysed by nucleoside-diphosphate kinase: NME6, NME7, NME4, NME3, 113937418, 113939761, NME1; adenylate/nucleoside-diphosphate kinase: AK9.
Step 5: New starting compound: CDP => dCDP. dCDP + Thioredoxin disulfide + H2O <=> Thioredoxin + CDP (R02024, EC 1.17.4.1). Catalysed by ribonucleoside-diphosphate reductase subunit M1: RRM1; ribonucleoside-diphosphate reductase subunit M2: 113914894, RRM2B, RRM2, 113938410.
Step 6: dCDP <=> dCTP. ATP + dCDP <=> ADP + dCTP (R02326, EC 2.7.4.6). Catalysed by nucleoside-diphosphate kinase: NME6, NME7, NME4, NME3, 113937418, 113939761, NME1; adenylate/nucleoside-diphosphate kinase: AK9.
Step 7: New starting compound: UDP => dUDP. Reaction R02018 (RRM1, 113914894, RRM2B, RRM2, 113938410), as in step 1 of module M00938.
Step 8: dUDP <=> dUTP. Reaction R02331 (NME6, NME7, NME4, NME3, 113937418, 113939761, NME1, AK9), as in step 2 of module M00938.

De novo pyrimidine biosynthesis, glutamine (+ PRPP) => UMP (module M00051, partly present):
Step 1: L-Glutamine => Carbamoyl phosphate. 2 ATP + L-Glutamine + HCO3- + H2O <=> 2 ADP + Orthophosphate + L-Glutamate + Carbamoyl phosphate (R00575, EC 6.3.5.5). Catalysed by carbamoyl-phosphate synthase / aspartate carbamoyltransferase / dihydroorotase: CAD (113938732).
Step 2: Carbamoyl phosphate => N-Carbamoyl-L-aspartate. Carbamoyl phosphate + L-Aspartate <=> Orthophosphate + N-Carbamoyl-L-aspartate (R01397, EC 2.1.3.2). Catalysed by carbamoyl-phosphate synthase / aspartate carbamoyltransferase / dihydroorotase: CAD.
Step 3: N-Carbamoyl-L-aspartate <=> (S)-Dihydroorotate. (S)-Dihydroorotate + H2O <=> N-Carbamoyl-L-aspartate (R01993, EC 3.5.2.3). Catalysed by carbamoyl-phosphate synthase / aspartate carbamoyltransferase / dihydroorotase: CAD.
Step 4: (S)-Dihydroorotate <=> Orotate. (S)-Dihydroorotate + Quinone <=> Orotate + Hydroquinone (R01868, EC 1.3.5.2). Catalysed by dihydroorotate dehydrogenase: DHODH (113936081).
Step 5: Orotate + 5-Phospho-alpha-D-ribose 1-diphosphate <=> Orotidine 5'-phosphate. Orotidine 5'-phosphate + Diphosphate <=> Orotate + 5-Phospho-alpha-D-ribose 1-diphosphate (R01870, EC 2.4.2.10). Catalysed by uridine monophosphate synthetase: UMPS (113918455).
Step 6: Orotidine 5'-phosphate => UMP. Orotidine 5'-phosphate <=> UMP + CO2 (R00965, EC 4.1.1.23). Catalysed by uridine monophosphate synthetase: UMPS.

Further reactions:
- UMP => Uridine. UMP + H2O <=> Uridine + Orthophosphate (R00963, EC 3.1.3.5). Catalysed by 5'-nucleotidase: NT5C1A (113911542), 113920054, NT5C2 (113921267), NT5C1B (113937869), NT5DC4 (113938398), NT5C (113939001), NT5M (113939898); 5'-nucleotidase: NT5E (113927538).
- Uridine => UMP. ATP + Uridine <=> ADP + UMP (R00964, EC 2.7.1.48). Catalysed by uridine kinase: UCK2 (113933625), UCK1 (113934454), UCKL1 (113937219).
- Uridine => UMP. UTP + Uridine <=> UDP + UMP (R00967). Catalysed by uridine kinase: UCK2, UCK1, UCKL1.
- Uridine => UMP. GTP + Uridine <=> GDP + UMP (R00968, EC 2.7.1.48). Catalysed by uridine kinase: UCK2, UCK1, UCKL1.
- Uridine => UMP. ITP + Uridine <=> IDP + UMP (R00970). Catalysed by uridine kinase: UCK2, UCK1, UCKL1.
- Uridine <=> Uracil. Uridine + Orthophosphate <=> Uracil + alpha-D-Ribose 1-phosphate (R01876, EC 2.4.2.3). Catalysed by uridine phosphorylase: UPP1 (113911403), UPP2 (113920372).
- Uridine => UMP. dGTP + Uridine <=> dGDP + UMP (R01880). Catalysed by uridine kinase: UCK2, UCK1, UCKL1.
- Uridine => UMP. dTTP + Uridine <=> dTDP + UMP (R02097). Catalysed by uridine kinase: UCK2, UCK1, UCKL1.
- Uridine => UMP. dCTP + Uridine <=> dCDP + UMP (R02327). Catalysed by uridine kinase: UCK2, UCK1, UCKL1.
- Uridine => UMP. dUTP + Uridine <=> dUDP + UMP (R02332). Catalysed by uridine kinase: UCK2, UCK1, UCKL1.
- UDP => UMP. UDP + H2O <=> UMP + Orthophosphate (R00155, EC 3.6.1.5, 3.6.1.6). Catalysed by apyrase: ENTPD3 (113918801), ENTPD1 (113922513), ENTPD8 (113934599); ectonucleoside triphosphate diphosphohydrolase 5/6: ENTPD6 (113937882); ectonucleoside triphosphate diphosphohydrolase 4: ENTPD4 (113925043).
- dUMP => dUDP. ATP + dUMP <=> ADP + dUDP (R02098, EC 2.7.4.9). Catalysed by dTMP kinase: DTYMK.
- dUMP => Deoxyuridine. dUMP + H2O <=> Deoxyuridine + Orthophosphate (R02102, EC 3.1.3.5, 3.1.3.89). Catalysed by 5'-nucleotidase: NT5C1A, 113920054, NT5C2, NT5C1B, NT5DC4, NT5C, NT5M; 5'-deoxynucleotidase: HDDC2 (113927659); 5'-nucleotidase: NT5E.
- Deoxyuridine => dUMP. ATP + Deoxyuridine <=> ADP + dUMP (R02099, EC 2.7.1.21). Catalysed by thymidine kinase: TK2 (113936487), TK1 (113938956).
- Deoxyuridine <=> Uracil. Deoxyuridine + Orthophosphate <=> Uracil + 2-Deoxy-D-ribose 1-phosphate (R02484, EC 2.4.2.3). Catalysed by uridine phosphorylase: UPP1, UPP2.
- dTMP => Thymidine. dTMP + H2O <=> Thymidine + Orthophosphate (R01569, EC 3.1.3.5, 3.1.3.89). Catalysed by 5'-nucleotidase: NT5C1A, 113920054, NT5C2, NT5C1B, NT5DC4, NT5C, NT5M; 5'-deoxynucleotidase: HDDC2; 5'-nucleotidase: NT5E.
- Thymidine => dTMP. ATP + Thymidine <=> ADP + dTMP (R01567, EC 2.7.1.21). Catalysed by thymidine kinase: TK2, TK1.
- dTDP => dTMP. dTDP + H2O <=> dTMP + Orthophosphate (R02092, EC 3.6.1.5). Catalysed by apyrase: ENTPD3, ENTPD1, ENTPD8.
- dTTP => dTDP. dTTP + H2O <=> dTDP + Orthophosphate (R02095, EC 3.6.1.5). Catalysed by apyrase: ENTPD3, ENTPD1, ENTPD8.
- dTTP => dTMP. dTTP + H2O <=> dTMP + Diphosphate (R11323, EC 3.6.1.9, 3.6.1.-). Catalysed by ectonucleotide pyrophosphatase/phosphodiesterase family member 1/3: ENPP3 (113927510), ENPP1 (113927526); putative bifunctional nucleoside triphosphate pyrophosphatase / methyltransferase: ASMTL (113931199).
- UTP => UDP. UTP + H2O <=> UDP + Orthophosphate (R00159, EC 3.6.1.5). Catalysed by apyrase: ENTPD3, ENTPD1, ENTPD8.
- UTP => UMP. UTP + H2O <=> UMP + Diphosphate (R00662, EC 3.6.1.9, 3.6.1.-). Catalysed by ectonucleotide pyrophosphatase/phosphodiesterase family member 1/3: ENPP3, ENPP1; putative bifunctional nucleoside triphosphate pyrophosphatase / methyltransferase: ASMTL.
- CTP => CMP. CTP + H2O <=> CMP + Diphosphate (R00515, EC 3.6.1.9, 3.6.1.-). Catalysed by ectonucleotide pyrophosphatase/phosphodiesterase family member 1/3: ENPP3, ENPP1; putative bifunctional nucleoside triphosphate pyrophosphatase / methyltransferase: ASMTL.
- Cytidine => CMP. ATP + Cytidine <=> ADP + CMP (R00513, EC 2.7.1.48). Catalysed by uridine kinase: UCK2, UCK1, UCKL1.
- CMP => Cytidine. CMP + H2O <=> Cytidine + Orthophosphate (R00511, EC 3.1.3.5, 3.1.3.91). Catalysed by 5'-nucleotidase: NT5C1A, 113920054, NT5C2, NT5C1B, NT5DC4, NT5C, NT5M; 5'-nucleotidase: NT5E; 7-methylguanosine nucleotidase: NT5C3B (113907964), NT5C3A (113911174).
- Cytidine => CMP. UTP + Cytidine <=> UDP + CMP (R00516). Catalysed by uridine kinase: UCK2, UCK1, UCKL1.
- CMP <=> CDP. ATP + CMP <=> ADP + CDP (R00512, EC 2.7.4.14). Catalysed by UMP-CMP kinase: 113911127, CMPK1; UMP-CMP kinase 2, mitochondrial: CMPK2.
- CDP => CMP. CDP + H2O <=> CMP + Orthophosphate (R00514, EC 3.6.1.5). Catalysed by apyrase: ENTPD3, ENTPD1, ENTPD8.
- dCTP => dCMP. dCTP + H2O <=> dCMP + Diphosphate (R01668, EC 3.6.1.12). Catalysed by dCTP diphosphatase: DCTPP1 (113932236).
- dCMP => dUMP. dCMP + H2O <=> dUMP + Ammonia (R01663, EC 3.5.4.12). Catalysed by dCMP deaminase: DCTD (113925743).
- dCMP => Deoxycytidine. dCMP + H2O <=> Deoxycytidine + Orthophosphate (R01664, EC 3.1.3.5, 3.1.3.89). Catalysed by 5'-nucleotidase: NT5C1A, 113920054, NT5C2, NT5C1B, NT5DC4, NT5C, NT5M; 5'-deoxynucleotidase: HDDC2; 5'-nucleotidase: NT5E.
- Deoxycytidine => dCMP. ATP + Deoxycytidine <=> ADP + dCMP (R01666, EC 2.7.1.74). Catalysed by deoxycitidine/deoxyadenosine/deoxyguanosine kinase: DCK (113924835).
- dCMP <=> dCDP. ATP + dCMP <=> ADP + dCDP (R01665, EC 2.7.4.14). Catalysed by UMP-CMP kinase: 113911127, CMPK1; UMP-CMP kinase 2, mitochondrial: CMPK2.
- 2'-Deoxy-5-hydroxymethylcytidine-5'-diphosphate => 2'-Deoxy-5-hydroxymethylcytidine-5'-triphosphate. 2'-Deoxy-5-hydroxymethylcytidine-5'-diphosphate + ATP <=> 2'-Deoxy-5-hydroxymethylcytidine-5'-triphosphate + ADP (R00139, EC 2.7.4.6). Catalysed by nucleoside-diphosphate kinase: NME6, NME7, NME4, NME3, 113937418, 113939761, NME1.
- Deoxycytidine => Deoxyuridine. Deoxycytidine + H2O <=> Deoxyuridine + Ammonia (R02485, EC 3.5.4.5). Catalysed by cytidine deaminase: CDA (113908629).
- Cytidine => CMP. GTP + Cytidine <=> GDP + CMP (R00517, EC 2.7.1.48). Catalysed by uridine kinase: UCK2, UCK1, UCKL1.
- Cytidine => CMP. dATP + Cytidine <=> dADP + CMP (R01548). Catalysed by uridine kinase: UCK2, UCK1, UCKL1.
- Cytidine => Uridine. Cytidine + H2O <=> Uridine + Ammonia (R01878, EC 3.5.4.5). Catalysed by cytidine deaminase: CDA.
- Cytidine => CMP. dGTP + Cytidine <=> dGDP + CMP (R02091). Catalysed by uridine kinase: UCK2, UCK1, UCKL1.
- Cytidine => CMP. dCTP + Cytidine <=> dCDP + CMP (R02371). Catalysed by uridine kinase: UCK2, UCK1, UCKL1.
- Cytidine => CMP. dUTP + Cytidine <=> dUDP + CMP (R02372). Catalysed by uridine kinase: UCK2, UCK1, UCKL1.
- CTP => CDP. CTP + H2O <=> CDP + Orthophosphate (R00569, EC 3.6.1.5). Catalysed by apyrase: ENTPD3, ENTPD1, ENTPD8.
- P1,P4-Bis(5'-uridyl) tetraphosphate => UTP. P1,P4-Bis(5'-uridyl) tetraphosphate + H2O <=> UTP + UMP (R00969, EC 3.6.1.17). Catalysed by bis(5'-nucleosidyl)-tetraphosphatase: NUDT2 (113933944).

Modules complete in this genome:
- Pyrimidine degradation, uracil => beta-alanine, thymine => 3-aminoisobutanoate (M00046)
- Pyrimidine ribonucleotide biosynthesis, UMP => UDP/UTP,CDP/CTP (M00052)
- Deoxyribonucleotide biosynthesis, ADP/GDP/CDP/UDP => dATP/dGTP/dCTP/dUTP (M00053)
- Pyrimidine deoxyribonucleotide biosynthesis, UDP => dTTP (M00938)
